Pathway: Cysteine and methionine metabolism - Gordonia sp. KTR9
KEGG pathway gor00270
Organism: Gordonia sp. KTR9 (Prokaryotes > Bacteria > Actinomycetota > Gordonia)
The steps and any description are KEGG's general ones. This genome's genes are matched to them by orthology.
Class: Metabolism > Amino acid metabolism

Methionine degradation (module M00035, complete in this genome)
1. L-Methionine => S-Adenosyl-L-methionine. Orthophosphate + Diphosphate + S-Adenosyl-L-methionine <=> ATP + L-Methionine + H2O (R00177, EC 2.5.1.6). Catalysed by S-adenosylmethionine synthetase: KTR9_2263.
2. S-Adenosyl-L-methionine => S-Adenosyl-L-homocysteine. S-Adenosyl-L-methionine + DNA cytosine <=> S-Adenosyl-L-homocysteine + 5-Methylcytosine in DNA (R04858, EC 2.1.1.37). Catalysed by DNA (cytosine-5)-methyltransferase 1: KTR9_1348, KTR9_2460, KTR9_2875, KTR9_4814, KTR9_5338.
3. S-Adenosyl-L-homocysteine => L-Homocysteine. S-Adenosyl-L-homocysteine + H2O <=> Adenosine + L-Homocysteine (R00192, EC 3.13.2.1). Catalysed by adenosylhomocysteinase: KTR9_3615.
4. L-Serine + L-Homocysteine => L-Cystathionine. L-Serine + L-Homocysteine <=> L-Cystathionine + H2O (R01290, EC 4.2.1.22). Catalysed by cystathionine beta-synthase: KTR9_1593.

Methionine biosynthesis, aspartate => homoserine => methionine (module M00017, partly present)
1. L-Aspartate => 4-Phospho-L-aspartate. ATP + L-Aspartate <=> ADP + 4-Phospho-L-aspartate (R00480, EC 2.7.2.4). Catalysed by aspartate kinase: KTR9_0387.
2. 4-Phospho-L-aspartate => L-Aspartate 4-semialdehyde. L-Aspartate 4-semialdehyde + Orthophosphate + NADP+ <=> 4-Phospho-L-aspartate + NADPH + H+ (R02291, EC 1.2.1.11). Catalysed by aspartate-semialdehyde dehydrogenase: KTR9_0388.
3. L-Aspartate 4-semialdehyde <=> L-Homoserine. L-Homoserine + NAD+ <=> L-Aspartate 4-semialdehyde + NADH + H+ (R01773, EC 1.1.1.3). Catalysed by homoserine dehydrogenase: KTR9_1848. Alternatively: L-Homoserine + NADP+ <=> L-Aspartate 4-semialdehyde + NADPH + H+ (R01775, EC 1.1.1.3). Catalysed by homoserine dehydrogenase: KTR9_1848.
4. L-Homoserine <=> O-Succinyl-L-homoserine. Succinyl-CoA + L-Homoserine <=> CoA + O-Succinyl-L-homoserine (R01777, EC 2.3.1.46). Catalysed by homoserine O-acetyltransferase/O-succinyltransferase: KTR9_1693.
5. O-Succinyl-L-homoserine => L-Cystathionine. O-Succinyl-L-homoserine + L-Cysteine <=> L-Cystathionine + Succinate (R03260, EC 2.5.1.48). Catalysed by cystathionine gamma-synthase: KTR9_1594.
6. From the product of step 3: L-Homoserine => O-Phospho-L-homoserine. ATP + L-Homoserine <=> ADP + O-Phospho-L-homoserine (R01771, EC 2.7.1.39). Catalysed by homoserine kinase: KTR9_1850.
7. O-Phospho-L-homoserine => L-Cystathionine. Reaction R13363. No gene is listed for this step.
8. L-Cystathionine => L-Homocysteine. Reaction R01286. No gene is listed for this step.
9. L-Homocysteine => L-Methionine. 5-Methyltetrahydrofolate + L-Homocysteine <=> Tetrahydrofolate + L-Methionine (R00946, EC 2.1.1.13). Catalysed by 5-methyltetrahydrofolate--homocysteine methyltransferase: KTR9_2354. Alternatively: 5-Methyltetrahydropteroyltri-L-glutamate + L-Homocysteine <=> Tetrahydropteroyltri-L-glutamate + L-Methionine (R04405, EC 2.1.1.14). Catalysed by 5-methyltetrahydropteroyltriglutamate--homocysteine methyltransferase: KTR9_0162.

Further reactions
* S-Adenosylmethioninamine => 5'-Methylthioadenosine. S-Adenosylmethioninamine + Putrescine <=> 5'-Methylthioadenosine + Spermidine (R01920, EC 2.5.1.16). Catalysed by spermidine synthase: KTR9_0598.
* 5'-Methylthioadenosine => 5-Methylthio-D-ribose. 5'-Methylthioadenosine + H2O <=> Adenine + 5-Methylthio-D-ribose (R01401, EC 3.2.2.9). Catalysed by adenosylhomocysteine nucleosidase: KTR9_3444.
* 5'-Methylthioadenosine => S-Methyl-5-thio-D-ribose 1-phosphate. 5'-Methylthioadenosine + Orthophosphate <=> Adenine + S-Methyl-5-thio-D-ribose 1-phosphate (R01402, EC 2.4.2.28). Catalysed by purine-nucleoside/S-methyl-5'-thioadenosine phosphorylase / adenosine deaminase: KTR9_3004.
* S-Adenosyl-L-homocysteine => S-Ribosyl-L-homocysteine. S-Adenosyl-L-homocysteine + H2O <=> S-Ribosyl-L-homocysteine + Adenine (R00194, EC 3.2.2.9). Catalysed by adenosylhomocysteine nucleosidase: KTR9_3444.
* O-Acetyl-L-serine + Hydrogen sulfide => L-Cysteine. O-Acetyl-L-serine + Hydrogen sulfide <=> L-Cysteine + Acetate (R00897, EC 2.5.1.47). Catalysed by cysteine synthase: KTR9_0934.
* Methanethiol => L-Methionine. O-Acetyl-L-homoserine + Methanethiol <=> L-Methionine + Acetate (R00651, EC 2.5.1.49). Catalysed by O-acetylhomoserine (thiol)-lyase: KTR9_0253, KTR9_1694.
* L-Homoserine => O-Acetyl-L-homoserine. Acetyl-CoA + L-Homoserine <=> CoA + O-Acetyl-L-homoserine (R01776, EC 2.3.1.31). Catalysed by homoserine O-acetyltransferase/O-succinyltransferase: KTR9_1693.
* O-Acetyl-L-homoserine => L-Homocysteine. O-Acetyl-L-homoserine + Hydrogen sulfide <=> L-Homocysteine + Acetate (R01287, EC 2.5.1.49). Catalysed by O-acetylhomoserine (thiol)-lyase: KTR9_0253, KTR9_1694.
* O-Acetyl-L-homoserine => L-Homocysteine. O-Acetyl-L-homoserine + Thiosulfate + Thioredoxin + H+ <=> L-Homocysteine + Sulfite + Thioredoxin disulfide + Acetate (R02026). Catalysed by cystathionine gamma-synthase: KTR9_1594; O-acetylhomoserine (thiol)-lyase: KTR9_0253, KTR9_1694.
* O-Acetyl-L-homoserine => L-Cystathionine. O-Acetyl-L-homoserine + L-Cysteine <=> L-Cystathionine + Acetate (R03217, EC 2.5.1.48). Catalysed by cystathionine gamma-synthase: KTR9_1594.
* O-Succinyl-L-homoserine => 2-Oxobutanoate. O-Succinyl-L-homoserine + H2O <=> 2-Oxobutanoate + Succinate + Ammonia (R00999, EC 2.5.1.48). Catalysed by cystathionine gamma-synthase: KTR9_1594.
* 2-Oxobutanoate <=> (S)-2-Aminobutanoate. (S)-2-Aminobutanoate + 2-Oxoglutarate <=> 2-Oxobutanoate + L-Glutamate (R10991, EC 2.6.1.42). Catalysed by branched-chain amino acid aminotransferase: KTR9_3062.
* O-Succinyl-L-homoserine => L-Homocysteine. O-Succinyl-L-homoserine + Hydrogen sulfide <=> L-Homocysteine + Succinate (R01288, EC 2.5.1.48, 2.5.1.-). Catalysed by cystathionine gamma-synthase: KTR9_1594; O-succinylhomoserine sulfhydrylase: KTR9_3955.
* L-Cysteine <=> Pyruvate. L-Cysteine + H2O <=> Hydrogen sulfide + Pyruvate + Ammonia (R00782, EC 4.4.1.28). Catalysed by L-cysteine desulfidase: KTR9_0934.
* Mercaptopyruvate => 3-Mercaptolactate. 3-Mercaptolactate + NAD+ <=> Mercaptopyruvate + NADH + H+ (R03104, EC 1.1.1.27). Catalysed by L-lactate dehydrogenase: KTR9_0979.
* Mercaptopyruvate => Pyruvate. Mercaptopyruvate + Thioredoxin <=> Hydrogen sulfide + Pyruvate + Thioredoxin disulfide (R03105, EC 2.8.1.2). Catalysed by thiosulfate/3-mercaptopyruvate sulfurtransferase: KTR9_1773, KTR9_2190, KTR9_3868, KTR9_4082.
* L-Serine => Dehydroalanine. L-Serine <=> Dehydroalanine + H2O (R00590, EC 4.3.1.17). Catalysed by L-serine dehydratase: KTR9_1198.
* O-Phospho-L-serine <=> 3-Phosphonooxypyruvate. O-Phospho-L-serine + 2-Oxoglutarate <=> 3-Phosphonooxypyruvate + L-Glutamate (R04173, EC 2.6.1.52). Catalysed by phosphoserine aminotransferase: KTR9_1162.
* 3-Phosphonooxypyruvate <=> 3-Phospho-D-glycerate. 3-Phospho-D-glycerate + NAD+ <=> 3-Phosphonooxypyruvate + NADH + H+ (R01513, EC 1.1.1.95). Catalysed by D-3-phosphoglycerate dehydrogenase / 2-oxoglutarate reductase: KTR9_3262.
* O-Phospho-L-serine => L-Cysteine. O-Phospho-L-serine + Hydrogen sulfide <=> L-Cysteine + Orthophosphate (R07274, EC 2.5.1.47). Catalysed by cysteine synthase: KTR9_0934.
* (2R)-3-Sulfolactate <=> 3-Sulfopyruvate. (2R)-3-Sulfolactate + NAD+ <=> 3-Sulfopyruvate + NADH + H+ (R07136, EC 1.1.1.37). Catalysed by malate dehydrogenase: KTR9_2656.

Modules complete in this genome
* Methionine degradation (M00035)
